Aromatic amino acid biosynthesis in Tichowtungia aerotolerans S-5007

Genome GCF_009905215.1 (Other_Bacteria); 18 of 23 orthologous groups present.

- AroGA, 3-deoxy-D-arabino-heptulosonate 7-phosphate (DAHP) synthase (COG2876; EC 2.5.1.54): GT409_RS11345 (WP_160629195.1, 359 aa)
  D-erythrose 4-phosphate + phosphoenolpyruvate + H2O = 7-phospho-2-dehydro-3-deoxy-D-arabino-heptonate + phosphate
- AroG1, 3-deoxy-D-arabino-heptulosonate 7-phosphate (DAHP) synthase (COG0722; EC 2.5.1.54): GT409_RS09210 (WP_269844916.1, 341 aa)
  D-erythrose 4-phosphate + phosphoenolpyruvate + H2O = 7-phospho-2-dehydro-3-deoxy-D-arabino-heptonate + phosphate
- AroB, 3-dehydroquinate synthetase (COG0337; EC 4.2.3.4): GT409_RS04910 (WP_160627497.1, 357 aa)
  7-phospho-2-dehydro-3-deoxy-D-arabino-heptonate = 3-dehydroquinate + phosphate
- AroQ, 3-dehydroquinate dehydratase (COG0757; EC 4.2.1.10): GT409_RS00265 (WP_160625977.1, 150 aa)
  3-dehydroquinate = 3-dehydroshikimate + H2O
- AroE, Shikimate 5-dehydrogenase (COG0169; EC 1.1.1.25): GT409_RS12410 (WP_160629386.1, 283 aa)
  shikimate + NADP(+) = 3-dehydroshikimate + NADPH + H(+)
- AroK, Shikimate kinase (COG0703; EC 2.7.1.71): GT409_RS02230 (WP_160626530.1, 170 aa)
  shikimate + ATP = 3-phosphoshikimate + ADP + H(+)
- AroA, 5-enolpyruvylshikimate-3-phosphate synthase (COG0128; EC 2.5.1.19): GT409_RS14695 (WP_160629809.1, 434 aa)
  3-phosphoshikimate + phosphoenolpyruvate = 5-O-(1-carboxyvinyl)-3-phosphoshikimate + phosphate
- AroC, Chorismate synthase (COG0082; EC 4.2.3.5): GT409_RS05180 (WP_160627604.1, 361 aa)
  5-O-(1-carboxyvinyl)-3-phosphoshikimate = chorismate + phosphate
- PheA, Chorismate mutase (COG1605; EC 5.4.99.5): GT409_RS08950 (WP_160628760.1, 353 aa), GT409_RS11345 (WP_160629195.1, 359 aa)
  chorismate = prephenate
- PheA2, Prephenate dehydratase (COG0077; EC 4.2.1.51): GT409_RS08950 (WP_160628760.1, 353 aa)
  prephenate + H(+) = 3-phenylpyruvate + CO2 + H2O
- TyrA, Prephenate dehydrogenase (COG0287; EC 1.3.1.12): GT409_RS14700 (WP_160629810.1, 285 aa)
  prephenate + NAD(+) = 3-(4-hydroxyphenyl)pyruvate + CO2 + NADH
- TrpE, Anthranilate/para-aminobenzoate synthases component I (COG0147): GT409_RS02385 (WP_160626584.1, 584 aa), GT409_RS09225 (WP_160628812.1, 507 aa)
- PabA, Anthranilate/para-aminobenzoate synthase component II (glutamine amidotransferase) (COG0512): GT409_RS09230 (WP_160628813.1, 187 aa)
- TrpD, Anthranilate phosphoribosyltransferase glycosyltransferase domain (COG0547; EC 2.4.2.18): GT409_RS11570 (WP_160629238.1, 336 aa)
  N-(5-phospho-beta-D-ribosyl)anthranilate + diphosphate = 5-phospho-alpha-D-ribose 1-diphosphate + anthranilate
- TrpF, Phosphoribosylanthranilate isomerase (COG0135; EC 5.3.1.24): GT409_RS02710 (WP_160626708.1, 210 aa)
  N-(5-phospho-beta-D-ribosyl)anthranilate = 1-(2-carboxyphenylamino)-1-deoxy-D-ribulose 5-phosphate
- TrpC, Indole-3-glycerol phosphate synthase (COG0134; EC 4.1.1.48): GT409_RS05125 (WP_160627581.1, 271 aa)
  1-(2-carboxyphenylamino)-1-deoxy-D-ribulose 5-phosphate + H(+) = (1S,2R)-1-C-(indol-3-yl)glycerol 3-phosphate + CO2 + H2O
- TrpA, Tryptophan synthase alpha chain (COG0159; EC 4.2.1.20): GT409_RS00450 (WP_160626013.1, 269 aa)
  (1S,2R)-1-C-(indol-3-yl)glycerol 3-phosphate + L-serine = D-glyceraldehyde 3-phosphate + L-tryptophan + H2O
- TrpB, Tryptophan synthase beta chain (COG0133; EC 4.2.1.20): GT409_RS02720 (WP_160626712.1, 405 aa), GT409_RS07190 (WP_233231629.1, 403 aa)
  (1S,2R)-1-C-(indol-3-yl)glycerol 3-phosphate + L-serine = D-glyceraldehyde 3-phosphate + L-tryptophan + H2O
Not found in this genome: AroG2 (COG3200), AroD (COG0710), AroK2 (COG1685), AroH (COG4401), TrpB2 (COG1350)
